D-Amino acid metabolism - Megasphaera sueciensis
KEGG pathway msue00470
Organism: Megasphaera sueciensis (Prokaryotes > Bacteria > other Bacillota > Megasphaera)
Projected from a reference pathway through KEGG orthologs, so not all of it need apply to this organism.
Only part of this genome's gene assignments is listed here.
Class: Metabolism > Metabolism of other amino acids

Reactions:
* LL-2,6-Diaminoheptanedioate <=> meso-2,6-Diaminoheptanedioate (R02735, EC 5.1.1.7). Catalysed by diaminopimelate epimerase: dapF (NXG62_09420).
